Organism: Setaria italica
Source: SetariaCyc table of 20230103 (computationally predicted pathway/genome database)

Reactions in order:
1. 1-palmitoyl-2-linoleoyl-phosphatidylcholine + a reduced [NADPH-hemoprotein reductase] + dioxygen => 1-palmitoyl-2-vernoloyl-phosphatidylcholine + an oxidized [NADPH-hemoprotein reductase] + H2O (EC 1.14.14.M33)
   enzyme: linoleate epoxidase, encoded by Seita.9G408200, Seita.9G392500, Seita.9G408400, Seita.9G193200, Seita.9G192900, Seita.9G006900, Seita.9G193100, Seita.7G088100, Seita.4G209600, Seita.4G260400, Seita.3G033400, Seita.3G206100, Seita.3G356000, Seita.8G150500, Seita.2G363500

Genes (15): Seita.9G408200, Seita.9G392500, Seita.9G408400, Seita.9G193200, Seita.9G192900, Seita.9G006900, Seita.9G193100, Seita.7G088100, Seita.4G209600, Seita.4G260400, Seita.3G033400, Seita.3G206100, Seita.3G356000, Seita.8G150500, Seita.2G363500

This is the pathway vernolate biosynthesis II

Identifier: PWY-7634
Synonyms: vernolic acid biosynthesis II
Pathway class: Vernolate Biosynthesis
Linked pathways: a [glycerolipid]-linoleate -> linoleate biosynthesis I (plants)
Expected taxonomic range: Viridiplantae
Expected taxonomic range: Viridiplantae
References: PMID 8267615, 8489257, 11842164, 9572738

Summary (from the reference record of this pathway):
General Background Vernolate (vernolic acid) is an unusual fatty acid with an 18-carbon chain that contains a cis double bond at position 9 and an epoxy group at positions 12-13. This unusual fatty acid is found in high concentration (from 60 up to 75%) in seed oils of several Asteraceae genera, including Stokesia, Vernonia, and Crepis [PMID 7033990], as well as certain Euphorbiaceae species such as Euphorbia lagascae and Bernardia pulchella. Small amount of vernolate and related epoxy fatty acids are also found in Avena sativa (white oat) [PMID 18707115]. Epoxy fatty acids are valuable products and are widely used as plastisizers. The ability of the epoxy group to crosslink makes vernolate-containing oils useful in adhesives and coating materials such as paint. It can also be used as a precursor of monomeric components of nylon-11 and nylon-12. Several types of enzymes have been reported to catalyze the synthesis of vernolate from linoleate. In Crepis palaestina a fatty acid desaturase-like enzyme is responsible for the epoxidation (see vernolate biosynthesis I) [PMID 9572738]. In the plant Euphorbia lagascae two different enzymes have been described - a peroxygenase that can epoxidize free linoleate to generate vernolate [PMID 8267615, 21784965] (see vernolate biosynthesis III), and a cytochrome P450 enzyme (this pathway). About This Pathway The cytochrome P450 has been reported to act on linoleate bound to phosphatidylcholine [PMID 8489257] as well as on free linoleate [PMID 8267615]. A cDNA encoding the enzyme, CYP726A1, was isolated from Euphorbia lagascae and heterologously expressed in yeast, confirming its proposed activity [PMID 11842164]. Its epoxygenase activity was demonstrated in an in vitro enzyme assay with the labeled substrate sn-1-palmitoyl-sn-2-[1[14C]linoleoyl-phosphatidylcholine. The epoxygenase activity was also demonstrated in an in vivo assay of the transgenic yeast cells when the growth medium was supplied with either linoleate or α-linolenate [PMID 11842164].
